# Clade-specific metabolism > Brassicaceae > glucosinolate biosynthesis > aliphatic core structure > oligohomomethionine N-hydroxylase

Organism: Schrenkiella parvula
Source: MapMan bin assignment (PLAZA 5.0)

Genes assigned to this bin (1):
- Sp1g14560

Identifier: 30.1.1.5.1
Parent bin: Clade-specific metabolism > Brassicaceae > glucosinolate biosynthesis > aliphatic core structure
